Galactose metabolism in Clostridium fungisolvens

Class: Carbohydrate metabolism. Proteins placed by automatic annotation (unreviewed entries).

Member: galactokinase (EC 2.7.1.6). Genes: galK (bsdtw1_04561, A0A6V8SNG4)
  alpha-D-galactose + ATP = alpha-D-galactose 1-phosphate + ADP + H(+) [RHEA:13553]
Member: UDP-glucose--hexose-1-phosphate uridylyltransferase (EC 2.7.7.12). Genes: galT (bsdtw1_04563, A0A6V8STW6)
  alpha-D-galactose 1-phosphate + UDP-alpha-D-glucose = alpha-D-glucose 1-phosphate + UDP-alpha-D-galactose [RHEA:13989]
Member: UDP-glucose 4-epimerase (EC 5.1.3.2). Genes: bsdtw1_03999 (A0A6V8SKX5), bsdtw1_04562 (A0A6V8SP46)
  UDP-alpha-D-glucose = UDP-alpha-D-galactose [RHEA:22168]
